# Gys2
Organism: Mus musculus (translated from human by orthology)
Identifier: Q8VCB3
Protein name: Glycogen [starch] synthase, liver

Regulation collected from pathway and interaction resources:
1. Ppp1r3b (Protein phosphatase 1 regulatory subunit 3B) activates Gys2 [SIGNOR, Wang; PMID 36551183]
2. Ppp1r3c (Protein phosphatase 1 regulatory subunit 3C) activates Gys2 [SIGNOR, Wang; PMID 36551183]
3. Prkag2 (5'-AMP-activated protein kinase subunit gamma-2) acts on Gys2 [SIGNOR; PMID 22233421]
4. Signalling regulators without a cited paper, each inhibits Gys2: Gsk3b [Wang]
5. Signalling regulators without a cited paper, each activates Gys2: Ppp1ca, Ppp1cb, Ppp1cc, Ppp1r3a, Ppp1r3d [Wang]
6. Signalling regulators without a cited paper, each acts on Gys2: Prkaa1 [iPTMnet]
7. Ar (Androgen receptor) regulates transcription of Gys2 [HTRIdb; PMID 20610535]
8. Foxp3 (Forkhead box protein P3) regulates transcription of Gys2 [HTRIdb; PMID 20554955]
9. Ppara (Peroxisome proliferator-activated receptor alpha) induces transcription of Gys2 [ExTRI, NTNU.Curated; PMID 17437057]
10. Ppard (Peroxisome proliferator-activated receptor delta) represses transcription of Gys2 [ExTRI, GEREDB, NTNU.Curated; PMID 17437057]
11. Phosphorylation at Ser8 by Prkag2 [SIGNOR; PMID 22233421]; Prkag1 [SIGNOR; PMID 22233421]; Prkag3 [SIGNOR; PMID 22233421]; Prkaa1 [SIGNOR; PMID 22233421]; Prkab1 [SIGNOR; PMID 22233421]; Prkab2 [SIGNOR; PMID 22233421]; Prkaa2 [SIGNOR; PMID 22233421]